Organism: Hathewaya histolytica. Proteins placed by automatic annotation (unreviewed entries).

Sub-pathway: 4-methyl-5-(2-phosphoethyl)-thiazole from 5-(2-hydroxyethyl)-4-methylthiazole
Step 1 of 1: hydroxyethylthiazole kinase (EC 2.7.1.50). Genes: thiM (NCTC503_00549, A0A4U9R0I8)
  5-(2-hydroxyethyl)-4-methylthiazole + ATP = 4-methyl-5-(2-phosphooxyethyl)-thiazole + ADP + H(+) [RHEA:24212]

Sub-pathway: thiamine phosphate from 4-amino-2-methyl-5-diphosphomethylpyrimidine and 4-methyl-5-(2-phosphoethyl)-thiazole
Step 1 of 1: thiamine phosphate synthase (EC 2.5.1.3). Genes: thiE (NCTC503_00550, A0A4U9R3A8)
  4-methyl-5-(2-phosphooxyethyl)-thiazole + 4-amino-2-methyl-5-(diphosphooxymethyl)pyrimidine + H(+) = thiamine phosphate + diphosphate [RHEA:22328]
  2-(2-carboxy-4-methylthiazol-5-yl)ethyl phosphate + 4-amino-2-methyl-5-(diphosphooxymethyl)pyrimidine + 2 H(+) = thiamine phosphate + CO2 + diphosphate [RHEA:47848]
  2-[(2R,5Z)-2-carboxy-4-methylthiazol-5(2H)-ylidene]ethyl phosphate + 4-amino-2-methyl-5-(diphosphooxymethyl)pyrimidine + 2 H(+) = thiamine phosphate + CO2 + diphosphate [RHEA:47844]

Not placed at a step:
Member: tRNA uracil 4-sulfurtransferase (EC 2.8.1.4). Genes: thiI (NCTC503_00275, A0A4U9QWM1)
  [ThiI sulfur-carrier protein]-S-sulfanyl-L-cysteine + a uridine in tRNA + 2 reduced [2Fe-2S]-[ferredoxin] + ATP + H(+) = [ThiI sulfur-carrier protein]-L-cysteine + a 4-thiouridine in tRNA + 2 oxidized [2Fe-2S]-[ferredoxin] + AMP + diphosphate [RHEA:24176]
  [ThiS sulfur-carrier protein]-C-terminal Gly-Gly-AMP + S-sulfanyl-L-cysteinyl-[cysteine desulfurase] + AH2 = [ThiS sulfur-carrier protein]-C-terminal-Gly-aminoethanethioate + L-cysteinyl-[cysteine desulfurase] + A + AMP + 2 H(+) [RHEA:43340]
Member: phosphomethylpyrimidine synthase (EC 4.1.99.17). Genes: thiC (NCTC503_01396, A0A4U9RCG5)
  5-amino-1-(5-phospho-beta-D-ribosyl)imidazole + S-adenosyl-L-methionine = 4-amino-2-methyl-5-(phosphooxymethyl)pyrimidine + CO + 5'-deoxyadenosine + formate + L-methionine + 3 H(+) [RHEA:24840]

Pathway: thiamine diphosphate biosynthesis (cofactor biosynthesis) in Hathewaya histolytica.
